Pathway: Purine metabolism - Lacinutrix venerupis
KEGG pathway lvn00230
Organism: Lacinutrix venerupis (Prokaryotes > Bacteria > Bacteroidota > Lacinutrix)
Projected from a reference pathway through KEGG orthologs, so not all of it need apply to this organism.
Class: Metabolism > Nucleotide metabolism

## De novo purine biosynthesis, PRPP + glutamine => IMP (module M00048, complete in this genome)
Step 1: 5-Phospho-alpha-D-ribose 1-diphosphate + L-Glutamine => 5-Phosphoribosylamine. 5-Phosphoribosylamine + Diphosphate + L-Glutamate <=> L-Glutamine + 5-Phospho-alpha-D-ribose 1-diphosphate + H2O (R01072, EC 2.4.2.14). Catalysed by amidophosphoribosyltransferase: BWR22_00455.
Step 2: 5-Phosphoribosylamine => 5'-Phosphoribosylglycinamide. ATP + 5-Phosphoribosylamine + Glycine <=> ADP + Orthophosphate + 5'-Phosphoribosylglycinamide (R04144, EC 6.3.4.13). Catalysed by phosphoribosylamine---glycine ligase: BWR22_00710.
Step 3: 5'-Phosphoribosylglycinamide => 5'-Phosphoribosyl-N-formylglycinamide. 10-Formyltetrahydrofolate + 5'-Phosphoribosylglycinamide <=> Tetrahydrofolate + 5'-Phosphoribosyl-N-formylglycinamide (R04325, EC 2.1.2.2). Catalysed by phosphoribosylglycinamide formyltransferase 1: BWR22_00470.
Step 4: 5'-Phosphoribosyl-N-formylglycinamide => 2-(Formamido)-N1-(5'-phosphoribosyl)acetamidine. ATP + 5'-Phosphoribosyl-N-formylglycinamide + L-Glutamine + H2O <=> ADP + Orthophosphate + 2-(Formamido)-N1-(5'-phosphoribosyl)acetamidine + L-Glutamate (R04463, EC 6.3.5.3). Catalysed by phosphoribosylformylglycinamidine synthase: BWR22_05575.
Step 5: 2-(Formamido)-N1-(5'-phosphoribosyl)acetamidine => Aminoimidazole ribotide. ATP + 2-(Formamido)-N1-(5'-phosphoribosyl)acetamidine <=> ADP + Orthophosphate + Aminoimidazole ribotide (R04208, EC 6.3.3.1). Catalysed by phosphoribosylformylglycinamidine cyclo-ligase: BWR22_04745.
Step 6: Aminoimidazole ribotide => 5-Carboxyamino-1-(5-phospho-D-ribosyl)imidazole. ATP + Aminoimidazole ribotide + HCO3- <=> ADP + Orthophosphate + 5-Carboxyamino-1-(5-phospho-D-ribosyl)imidazole (R07404, EC 6.3.4.18). Catalysed by 5-(carboxyamino)imidazole ribonucleotide synthase: BWR22_03405.
Step 7: 5-Carboxyamino-1-(5-phospho-D-ribosyl)imidazole <=> 1-(5-Phospho-D-ribosyl)-5-amino-4-imidazolecarboxylate (R07405, EC 5.4.99.18). Catalysed by 5-(carboxyamino)imidazole ribonucleotide mutase: BWR22_03400.
Step 8: 1-(5-Phospho-D-ribosyl)-5-amino-4-imidazolecarboxylate <=> 1-(5'-Phosphoribosyl)-5-amino-4-(N-succinocarboxamide)-imidazole. ATP + 1-(5-Phospho-D-ribosyl)-5-amino-4-imidazolecarboxylate + L-Aspartate <=> ADP + Orthophosphate + 1-(5'-Phosphoribosyl)-5-amino-4-(N-succinocarboxamide)-imidazole (R04591, EC 6.3.2.6). Catalysed by phosphoribosylaminoimidazole-succinocarboxamide synthase: BWR22_07405.
Step 9: 1-(5'-Phosphoribosyl)-5-amino-4-(N-succinocarboxamide)-imidazole <=> 1-(5'-Phosphoribosyl)-5-amino-4-imidazolecarboxamide. 1-(5'-Phosphoribosyl)-5-amino-4-(N-succinocarboxamide)-imidazole <=> Fumarate + 1-(5'-Phosphoribosyl)-5-amino-4-imidazolecarboxamide (R04559, EC 4.3.2.2). Catalysed by adenylosuccinate lyase: BWR22_05840.
Step 10: 1-(5'-Phosphoribosyl)-5-amino-4-imidazolecarboxamide => 1-(5'-Phosphoribosyl)-5-formamido-4-imidazolecarboxamide. 10-Formyltetrahydrofolate + 1-(5'-Phosphoribosyl)-5-amino-4-imidazolecarboxamide <=> Tetrahydrofolate + 1-(5'-Phosphoribosyl)-5-formamido-4-imidazolecarboxamide (R04560, EC 2.1.2.3). Catalysed by phosphoribosylaminoimidazolecarboxamide formyltransferase / IMP cyclohydrolase: BWR22_12805.
Step 11: 1-(5'-Phosphoribosyl)-5-formamido-4-imidazolecarboxamide <=> IMP. IMP + H2O <=> 1-(5'-Phosphoribosyl)-5-formamido-4-imidazolecarboxamide (R01127, EC 3.5.4.10). Catalysed by phosphoribosylaminoimidazolecarboxamide formyltransferase / IMP cyclohydrolase: BWR22_12805.

## Guanine ribonucleotide biosynthesis, IMP => GDP,GTP (module M00050, complete in this genome)
Step 1: IMP => Xanthosine 5'-phosphate. IMP + NAD+ + H2O <=> Xanthosine 5'-phosphate + NADH + H+ (R01130, EC 1.1.1.205). Catalysed by IMP dehydrogenase: BWR22_10255.
Step 2: Xanthosine 5'-phosphate => GMP. ATP + Xanthosine 5'-phosphate + Ammonia <=> AMP + Diphosphate + GMP (R01230, EC 6.3.5.2). Catalysed by GMP synthase (glutamine-hydrolysing): BWR22_06100. Alternatively: ATP + Xanthosine 5'-phosphate + L-Glutamine + H2O <=> AMP + Diphosphate + GMP + L-Glutamate (R01231, EC 6.3.5.2). Catalysed by GMP synthase (glutamine-hydrolysing): BWR22_06100.
Step 3: GMP <=> GDP. ATP + GMP <=> ADP + GDP (R00332, EC 2.7.4.8). Catalysed by guanylate kinase: BWR22_02035.
Step 4: GDP <=> GTP. ATP + GDP <=> ADP + GTP (R00330, EC 2.7.4.6). Catalysed by nucleoside-diphosphate kinase: BWR22_10910.

## Adenine ribonucleotide biosynthesis, IMP => ADP,ATP (module M00049, complete in this genome)
Step 1: IMP => N6-(1,2-Dicarboxyethyl)-AMP. GTP + IMP + L-Aspartate <=> GDP + Orthophosphate + N6-(1,2-Dicarboxyethyl)-AMP (R01135, EC 6.3.4.4). Catalysed by adenylosuccinate synthase: BWR22_11315.
Step 2: N6-(1,2-Dicarboxyethyl)-AMP => AMP. N6-(1,2-Dicarboxyethyl)-AMP <=> Fumarate + AMP (R01083, EC 4.3.2.2). Catalysed by adenylosuccinate lyase: BWR22_05840.
Step 3: AMP <=> ADP. ATP + AMP <=> 2 ADP (R00127, EC 2.7.4.3). Catalysed by adenylate kinase: BWR22_03410.
Step 4: ADP <=> ATP. ATP + NDP <=> ADP + Nucleoside triphosphate (R00331, EC 2.7.4.6). Catalysed by nucleoside-diphosphate kinase: BWR22_10910.

## Deoxyribonucleotide biosynthesis, ADP/GDP/CDP/UDP => dATP/dGTP/dCTP/dUTP (module M00053, complete in this genome)
Step 1: ADP => dADP. dADP + Thioredoxin disulfide + H2O <=> Thioredoxin + ADP (R02017, EC 1.17.4.1). Catalysed by ribonucleoside-diphosphate reductase alpha chain: BWR22_02485; ribonucleoside-diphosphate reductase beta chain: BWR22_02480.
Step 2: dADP <=> dATP. ATP + dADP <=> ADP + dATP (R01137, EC 2.7.4.6). Catalysed by nucleoside-diphosphate kinase: BWR22_10910.
Step 3: New starting compound: GDP => dGDP. dGDP + Thioredoxin disulfide + H2O <=> GDP + Thioredoxin (R02019, EC 1.17.4.1). Catalysed by ribonucleoside-diphosphate reductase alpha chain: BWR22_02485; ribonucleoside-diphosphate reductase beta chain: BWR22_02480.
Step 4: dGDP <=> dGTP. ATP + dGDP <=> ADP + dGTP (R01857, EC 2.7.4.6). Catalysed by nucleoside-diphosphate kinase: BWR22_10910.
Step 5: New starting compound: CDP => dCDP. dCDP + Thioredoxin disulfide + H2O <=> Thioredoxin + CDP (R02024, EC 1.17.4.1). Catalysed by ribonucleoside-diphosphate reductase alpha chain: BWR22_02485; ribonucleoside-diphosphate reductase beta chain: BWR22_02480.
Step 6: dCDP => dCTP. ATP + dCDP <=> ADP + dCTP (R02326, EC 2.7.4.6). Catalysed by nucleoside-diphosphate kinase: BWR22_10910.
Step 7: New starting compound: UDP => dUDP. dUDP + Thioredoxin disulfide + H2O <=> Thioredoxin + UDP (R02018, EC 1.17.4.1). Catalysed by ribonucleoside-diphosphate reductase alpha chain: BWR22_02485; ribonucleoside-diphosphate reductase beta chain: BWR22_02480.
Step 8: dUDP => dUTP. ATP + dUDP <=> ADP + dUTP (R02331, EC 2.7.4.6). Catalysed by nucleoside-diphosphate kinase: BWR22_10910.

## Guanine ribonucleotide degradation, GMP => Urate (module M00959, partly present)
Step 1: GMP => Guanosine. GMP + H2O <=> Guanosine + Orthophosphate (R01227, EC 3.1.3.5). Catalysed by 5'-nucleotidase: BWR22_10110; 5'/3'-nucleotidase: BWR22_13445.
Step 2: Guanosine <=> Guanine. Guanosine + Orthophosphate <=> Guanine + alpha-D-Ribose 1-phosphate (R02147, EC 2.4.2.1). Catalysed by purine-nucleoside phosphorylase: BWR22_13735.
Step 3: Guanine => Xanthine. Reaction R01676. No gene is listed for this step.
Step 4: Xanthine => Urate. Reaction R02103 or R02107. No gene is listed for this step.

## Further reactions
- IMP => Inosine. IMP + H2O <=> Inosine + Orthophosphate (R01126, EC 3.1.3.5). Catalysed by 5'-nucleotidase: BWR22_10110; 5'/3'-nucleotidase: BWR22_13445.
- AMP => Adenosine. AMP + H2O <=> Adenosine + Orthophosphate (R00183, EC 3.1.3.5). Catalysed by 5'-nucleotidase: BWR22_10110; 5'/3'-nucleotidase: BWR22_13445.
- Inosine <=> Hypoxanthine. Inosine + Orthophosphate <=> Hypoxanthine + alpha-D-Ribose 1-phosphate (R01863, EC 2.4.2.1). Catalysed by purine-nucleoside phosphorylase: BWR22_13735.
- D-Ribose 5-phosphate => 5-Phospho-alpha-D-ribose 1-diphosphate. ATP + D-Ribose 5-phosphate <=> AMP + 5-Phospho-alpha-D-ribose 1-diphosphate (R01049, EC 2.7.6.1). Catalysed by ribose-phosphate pyrophosphokinase: BWR22_02420.
- Adenine => Hypoxanthine. Adenine + H2O <=> Hypoxanthine + Ammonia (R01244, EC 3.5.4.2). Catalysed by adenine deaminase: BWR22_08985.
- Adenine <=> Deoxyadenosine. Deoxyadenosine + Orthophosphate <=> Adenine + 2-Deoxy-D-ribose 1-phosphate (R02557, EC 2.4.2.1). Catalysed by purine-nucleoside phosphorylase: BWR22_13735.
- Deoxyadenosine => dAMP. ATP + Deoxyadenosine <=> ADP + dAMP (R02089, EC 2.7.1.76). Catalysed by deoxyadenosine/deoxycytidine kinase: BWR22_12655.
- dAMP <=> dADP. ATP + dAMP <=> ADP + dADP (R01547, EC 2.7.4.3). Catalysed by adenylate kinase: BWR22_03410.
- dAMP <=> Deoxyadenosine. dAMP + H2O <=> Deoxyadenosine + Orthophosphate (R02088, EC 3.1.3.5). Catalysed by 5'-nucleotidase: BWR22_10110; 5'/3'-nucleotidase: BWR22_13445.
- Deoxyinosine <=> Hypoxanthine. Deoxyinosine + Orthophosphate <=> Hypoxanthine + 2-Deoxy-D-ribose 1-phosphate (R02748, EC 2.4.2.1). Catalysed by purine-nucleoside phosphorylase: BWR22_13735.
- Adenosine <=> Adenine. Adenosine + Orthophosphate <=> Adenine + alpha-D-Ribose 1-phosphate (R01561, EC 2.4.2.1). Catalysed by purine-nucleoside phosphorylase: BWR22_13735.
- Xanthosine 5'-phosphate => Xanthosine. Xanthosine 5'-phosphate + H2O <=> Xanthosine + Orthophosphate (R02719, EC 3.1.3.5). Catalysed by 5'-nucleotidase: BWR22_10110; 5'/3'-nucleotidase: BWR22_13445.
- Xanthosine <=> Xanthine. Xanthosine + Orthophosphate <=> Xanthine + alpha-D-Ribose 1-phosphate (R02297, EC 2.4.2.1). Catalysed by purine-nucleoside phosphorylase: BWR22_13735.
- ATP => 3',5'-Cyclic AMP. ATP <=> 3',5'-Cyclic AMP + Diphosphate (R00089, EC 4.6.1.1). Catalysed by adenylate cyclase: BWR22_09715, BWR22_01915, BWR22_08240.
- dGTP => dGMP. dGTP + H2O <=> dGMP + Diphosphate (R01855, EC 3.6.1.-). Catalysed by XTP/dITP diphosphohydrolase: BWR22_06255.
- dGMP <=> Deoxyguanosine. dGMP + H2O <=> Deoxyguanosine + Orthophosphate (R01968, EC 3.1.3.5). Catalysed by 5'-nucleotidase: BWR22_10110; 5'/3'-nucleotidase: BWR22_13445.
- dGMP <=> dGDP. ATP + dGMP <=> ADP + dGDP (R02090, EC 2.7.4.8). Catalysed by guanylate kinase: BWR22_02035.
- N6-Succino-2-amino-2'-deoxyadenylate => dZMP. N6-Succino-2-amino-2'-deoxyadenylate <=> dZMP + Fumarate (R12851, EC 4.3.2.2). Catalysed by adenylosuccinate lyase: BWR22_05840.
- dZMP => dZDP. dZMP + ATP <=> dZDP + ADP (R12852, EC 2.7.4.8). Catalysed by guanylate kinase: BWR22_02035.
- dZDP => dZTP. dZDP + ATP <=> dZTP + ADP (R12853, EC 2.7.4.6). Catalysed by nucleoside-diphosphate kinase: BWR22_10910.
- Deoxyguanosine <=> Guanine. Deoxyguanosine + Orthophosphate <=> Guanine + 2-Deoxy-D-ribose 1-phosphate (R01969, EC 2.4.2.1). Catalysed by purine-nucleoside phosphorylase: BWR22_13735.
- dGTP => Deoxyguanosine. dGTP + H2O <=> Deoxyguanosine + Triphosphate (R01856, EC 3.1.5.1). Catalysed by dGTPase: BWR22_02515.
- GTP => Guanosine 3'-diphosphate 5'-triphosphate. ATP + GTP <=> AMP + Guanosine 3'-diphosphate 5'-triphosphate (R00429, EC 2.7.6.5). Catalysed by GTP diphosphokinase / guanosine-3',5'-bis(diphosphate) 3'-diphosphatase: BWR22_11305.
- Guanosine 3'-diphosphate 5'-triphosphate <=> Guanosine 3',5'-bis(diphosphate). Guanosine 3'-diphosphate 5'-triphosphate + H2O <=> Guanosine 3',5'-bis(diphosphate) + Orthophosphate (R03409, EC 3.6.1.11, 3.6.1.40). Catalysed by exopolyphosphatase / guanosine-5'-triphosphate,3'-diphosphate pyrophosphatase: BWR22_06500.
- Guanosine 3',5'-bis(diphosphate) <=> GDP. Guanosine 3',5'-bis(diphosphate) + H2O <=> GDP + Diphosphate (R00336, EC 3.1.7.2). Catalysed by GTP diphosphokinase / guanosine-3',5'-bis(diphosphate) 3'-diphosphatase: BWR22_11305.
- GTP => 3',5'-Cyclic GMP. GTP <=> 3',5'-Cyclic GMP + Diphosphate (R00434, EC 4.6.1.1). Catalysed by adenylate cyclase: BWR22_09715, BWR22_01915, BWR22_08240.
- IDP <=> ITP. ATP + IDP <=> ADP + ITP (R00722, EC 2.7.4.6). Catalysed by nucleoside-diphosphate kinase: BWR22_10910.
- ITP => IMP. ITP + H2O <=> IMP + Diphosphate (R00720, EC 3.6.1.66). Catalysed by XTP/dITP diphosphohydrolase: BWR22_06255.
- alpha-D-Ribose 1-phosphate <=> D-Ribose 5-phosphate (R01057, EC 5.4.2.2). Catalysed by phosphoglucomutase: BWR22_05680.
- XTP => Xanthosine 5'-phosphate. XTP + H2O <=> Xanthosine 5'-phosphate + Diphosphate (R02720, EC 3.6.1.66). Catalysed by XTP/dITP diphosphohydrolase: BWR22_06255.
- dIDP <=> dITP. ATP + dIDP <=> ADP + dITP (R03530, EC 2.7.4.6). Catalysed by nucleoside-diphosphate kinase: BWR22_10910.
- dITP => 2'-Deoxyinosine 5'-phosphate. dITP + H2O <=> 2'-Deoxyinosine 5'-phosphate + Diphosphate (R03531, EC 3.6.1.66). Catalysed by XTP/dITP diphosphohydrolase: BWR22_06255.
- 3'-AMP => Adenosine. 3'-AMP + H2O <=> Adenosine + Orthophosphate (R01562, EC 3.1.3.6). Catalysed by 5'/3'-nucleotidase: BWR22_13445.
- Guanosine 3'-phosphate => Guanosine. Guanosine 3'-phosphate + H2O <=> Guanosine + Orthophosphate (R02148, EC 3.1.3.6). Catalysed by 5'/3'-nucleotidase: BWR22_13445.
- Sulfate => Adenylyl sulfate. ATP + Sulfate <=> Diphosphate + Adenylyl sulfate (R00529, EC 2.7.7.4). Catalysed by sulfate adenylyltransferase subunit 1: BWR22_12550; sulfate adenylyltransferase subunit 2: BWR22_12555.

## Modules complete in this genome
- De novo purine biosynthesis, PRPP + glutamine => IMP (M00048)
- Adenine ribonucleotide biosynthesis, IMP => ADP,ATP (M00049)
- Guanine ribonucleotide biosynthesis, IMP => GDP,GTP (M00050)
- Deoxyribonucleotide biosynthesis, ADP/GDP/CDP/UDP => dATP/dGTP/dCTP/dUTP (M00053)
- PRPP biosynthesis, ribose-5P => PRPP (M00005)
